Methionine biosynthesis in Candidatus Fervidibacter sacchari PD1

Genome GCF_030520105.1 (Other_Bacteria); 4 of 10 orthologous groups present.

- ThrA, Homoserine dehydrogenase (COG0460; EC 1.1.1.3): Q2T83_RS03510 (WP_259096770.1, 432 aa)
  (1) L-homoserine + NAD(+) = L-aspartate 4-semialdehyde + NADH + H(+). (2) L-homoserine + NADP(+) = L-aspartate 4-semialdehyde + NADPH + H(+)
- MetE, Methionine synthase II (cobalamin-independent) (COG0620; EC 2.1.1.14): Q2T83_RS09705 (WP_259099631.1, 324 aa), Q2T83_RS17455 (WP_259093963.1, 336 aa), Q2T83_RS17870 (WP_259094126.1, 70 aa), Q2T83_RS17885 (WP_259094133.1, 359 aa)
  5-methyltetrahydropteroyltri-L-glutamate + L-homocysteine = tetrahydropteroyltri-L-glutamate + L-methionine
- MetH1, Methionine synthase I (cobalamin-dependent), methyltransferase domain (COG0646; EC 2.1.1.13): Q2T83_RS03800 (WP_259096661.1, 296 aa), Q2T83_RS15150 (WP_259092423.1, 625 aa)
  (6S)-5-methyl-5,6,7,8-tetrahydrofolate + L-homocysteine = (6S)-5,6,7,8-tetrahydrofolate + L-methionine
- MetK2, Archaeal S-adenosylmethionine synthetase (COG1812; EC 2.5.1.6): Q2T83_RS14890 (WP_259092315.1, 394 aa)
  L-methionine + ATP + H2O = S-adenosyl-L-methionine + phosphate + diphosphate
Not found in this genome: MetA (COG1897), MetC (COG0626), MET2 (COG2021), MET17 (COG2873), MetH2 (COG1410), MetK (COG0192)
